L-methionine biosynthesis via salvage pathway in Polymorphobacter multimanifer

Class: Amino-acid biosynthesis. Proteins placed by automatic annotation (unreviewed entries).

Sub-pathway: S-methyl-5-thio-alpha-D-ribose 1-phosphate from S-methyl-5'-thioadenosine (phosphorylase route)
Step 1 of 1: S-methyl-5'-thioadenosine phosphorylase (EC 2.4.2.28). Genes: mtnP (FHS79_000416, A0A841L5M1)
  S-methyl-5'-thioadenosine + phosphate = 5-(methylsulfanyl)-alpha-D-ribose 1-phosphate + adenine [RHEA:11852]
